Organism: Salegentibacter echinorum. Proteins placed by automatic annotation (unreviewed entries).

Member: glucose-6-phosphate isomerase (EC 5.3.1.9). Genes: pgi (SAMN05444483_102207, A0A1M5E2H8)
  alpha-D-glucose 6-phosphate = beta-D-fructose 6-phosphate [RHEA:11816]
Member: triose-phosphate isomerase (EC 5.3.1.1). Genes: tpiA (SAMN05444483_11816, A0A1M5L562)
  D-glyceraldehyde 3-phosphate = dihydroxyacetone phosphate [RHEA:18585]
Member: phosphoenolpyruvate carboxykinase (ATP) (EC 4.1.1.49). Genes: pckA (SAMN05444483_102465, A0A1M5EPV9), pckA (SAMN05444483_11735, A0A1M5KZM2)
  oxaloacetate + ATP = phosphoenolpyruvate + ADP + CO2 [RHEA:18617]
Member: pyruvate carboxylase (EC 6.4.1.1). Genes: SAMN05444483_11751 (A0A1M5L230)
  hydrogencarbonate + pyruvate + ATP = oxaloacetate + ADP + phosphate + H(+) [RHEA:20844]

Pathway: gluconeogenesis (carbohydrate biosynthesis) in Salegentibacter echinorum.
